A KEGG organism pathway
Organism: Sinomicrobium kalidii (Prokaryotes > Bacteria > Bacteroidota > Sinomicrobium)
Projected from a reference pathway through KEGG orthologs, so not all of it need apply to this organism.
Only part of this genome's gene assignments is listed here.

## Reactions
  Selenate => Adenylyl selenate. ATP + Selenate <=> Diphosphate + Adenylyl selenate (R04929, EC 2.7.7.4). Catalysed by sulfate adenylyltransferase subunit 1: cysN (LS482_11650); sulfate adenylyltransferase subunit 2: cysD (LS482_11645).
  L-Selenocystathionine => Selenohomocysteine. L-Selenocystathionine + H2O <=> Selenohomocysteine + Ammonia + Pyruvate (R04941, EC 4.4.1.13). Catalysed by cysteine-S-conjugate beta-lyase: LS482_07790.
  Selenohomocysteine => L-Selenomethionine. Selenohomocysteine + 5-Methyltetrahydropteroyltri-L-glutamate <=> L-Selenomethionine + Tetrahydropteroyltri-L-glutamate (R09365, EC 2.1.1.13, 2.1.1.14). Catalysed by 5-methyltetrahydrofolate--homocysteine methyltransferase: metH (LS482_03980), LS482_03985; 5-methyltetrahydropteroyltriglutamate--homocysteine methyltransferase: metE (LS482_15885).
  L-Selenomethionine => Methaneselenol. L-Selenomethionine + H2O <=> Methaneselenol + Ammonia + 2-Oxobutanoate (R04770, EC 4.4.1.11). Catalysed by methionine-gamma-lyase: LS482_15875.
  L-Selenomethionine => Selenomethionyl-tRNA(Met). ATP + L-Selenomethionine + tRNA(Met) <=> AMP + Diphosphate + Selenomethionyl-tRNA(Met) (R04773, EC 6.1.1.10). Catalysed by methionyl-tRNA synthetase: metG (LS482_08980).

Name of this pathway: Selenocompound metabolism - Sinomicrobium kalidii
KEGG pathway sinh00450
Class: Metabolism > Metabolism of other amino acids
